MapMan bin: Clade-specific metabolism > Brassicaceae > glucosinolate biosynthesis > benzenic and indolic core structure > glutathione S-transferase
Species: Citrus clementina
Database: MapMan bin assignment (PLAZA 5.0)
Identifier: 30.1.1.6.4
Parent bin: Clade-specific metabolism > Brassicaceae > glucosinolate biosynthesis > benzenic and indolic core structure

Genes assigned to this bin (2):
- LOC18044680 (glutathione S-transferase F9)
- LOC18044681 (glutathione S-transferase F9)
